# Chromatin organisation > post-translational histone modification > histone deacetylation > HD1 histone deacetylase family

Organism: Glycine max
Source: MapMan bin assignment (PLAZA 5.0)

Chromatin organisation > post-translational histone modification > histone deacetylation > HD1 histone deacetylase family > class-I histone deacetylase activities (38):
LOC100775559 LOC100812405 LOC100809195 LOC100783690 LOC100807181 LOC100798761 Glyma.17G165702 LOC100795503 LOC100526922 LOC100813398 HDA16 Glyma.01G038300 HDA9 Glyma.06G178800 HDA13 LOC100792917 LOC100779840 LOC100819424 HDA7 HDA3 HDA12 Glyma.07G081500 LOC100806246 LOC100806535 LOC106795485
LOC100810588 LOC100810406 LOC100784573 LOC100787225 LOC100781798 LOC100811928 HDA11 HDA1 LOC100794963 LOC106799801 HDA14 LOC100784572 HDA2

Chromatin organisation > post-translational histone modification > histone deacetylation > HD1 histone deacetylase family > class-II histone deacetylase (6):
- HDA14 (histone deacetylase)
- HDA5 (histone deacetylase)
- HDA15 (histone deacetylase)
- HDA8 (histone deacetylase)
- HDA17 (histone deacetylase)
- HDA6 (histone deacetylase)

Chromatin organisation > post-translational histone modification > histone deacetylation > HD1 histone deacetylase family > class-III histone deacetylase (1):
- HDA18 (histone deacetylase)

Identifier: 12.3.2.1
Parent bin: Chromatin organisation > post-translational histone modification > histone deacetylation
Child terms with annotated genes: Chromatin organisation > post-translational histone modification > histone deacetylation > HD1 histone deacetylase family > class-I histone deacetylase activities (38); Chromatin organisation > post-translational histone modification > histone deacetylation > HD1 histone deacetylase family > class-II histone deacetylase (6); Chromatin organisation > post-translational histone modification > histone deacetylation > HD1 histone deacetylase family > class-III histone deacetylase (1)
